Organism: Schrenkiella parvula
Source: MapMan bin assignment (PLAZA 5.0)

Phosphatase (1):
Sp3g01900

Monophosphatase (1):
Sp1g27010

1-phosphatase (3):
Sp2g27060, Sp2g27050, Sp2g27070

5-phosphatase activities (17):
Sp1g04350, Sp1g04480, Sp1g29370, Sp1g34540, Sp2g13320, Sp2g28170, Sp4g14110, Sp4g14410, Sp4g19780, Sp4g25990, Sp5g00300, Sp5g20500, Sp5g26740, Sp6g07760, Sp6g37820, Sp7g05230, Sp7g16110

Phosphoinositide 3-phosphatase (3):
Sp7g02580, Sp3g17480, Sp5g12010

Phosphatase (2):
Sp3g08830, Sp6g38220

SAC phosphoinositide phosphatase activities (12):
Sp5g18490, Sp1g15470, Sp2g30670, SpUn0033_0090, Sp1g20130, SpUn0033_0080, Sp5g03430, Sp1g15460, Sp3g12480, Sp5g10780, Sp5g10440, Sp6g23690

Phospholipase C (9):
Sp5g06590, Sp7g37240, Sp6g20370, Sp6g20380, Sp4g22440, Sp6g20390, Sp3g07000, Sp7g11290, Sp5g18230

MapMan bin: Multi-process regulation > phosphatidylinositol and inositol phosphate system > degradation
Identifier: 27.5.2
Parent bin: Multi-process regulation > phosphatidylinositol and inositol phosphate system
Child terms with annotated genes: Multi-process regulation > phosphatidylinositol and inositol phosphate system > degradation > myo-inositol-1-phosphate phosphatase (1); Multi-process regulation > phosphatidylinositol and inositol phosphate system > degradation > inositol-phosphate monophosphatase (IMPL) (1); Multi-process regulation > phosphatidylinositol and inositol phosphate system > degradation > inositol-polyphosphate 1-phosphatase (SAL) (3); Multi-process regulation > phosphatidylinositol and inositol phosphate system > degradation > 5-phosphatase activities (17); Multi-process regulation > phosphatidylinositol and inositol phosphate system > degradation > phosphoinositide 3-phosphatase (PTEN) (3); Multi-process regulation > phosphatidylinositol and inositol phosphate system > degradation > phosphatidylinositol 3-phosphate phosphatase (MTM) (2); Multi-process regulation > phosphatidylinositol and inositol phosphate system > degradation > SAC phosphoinositide phosphatase activities (12); Multi-process regulation > phosphatidylinositol and inositol phosphate system > degradation > phosphatidylinositol phospholipase C (PI-PLC) (9)
